Pectin degradation in Flavobacterium chungangense

Class: Glycan metabolism. Proteins placed by automatic annotation (unreviewed entries).

Sub-pathway: 2-dehydro-3-deoxy-D-gluconate from pectin
Step 1 of 5: pectinesterase (EC 3.1.1.11). Genes: FLACHUCJ7_00048 (A0A6V6YM25), FLACHUCJ7_00099 (A0A6V6YM67)
  [(1->4)-alpha-D-galacturonosyl methyl ester](n) + n H2O = [(1->4)-alpha-D-galacturonosyl](n) + n methanol + n H(+) [RHEA:22380]
Step 4 of 5: 5-dehydro-4-deoxy-D-glucuronate isomerase (EC 5.3.1.17). Genes: kduI (FLACHUCJ7_01293, A0A6V6YUW5)
  5-dehydro-4-deoxy-D-glucuronate = 3-deoxy-D-glycero-2,5-hexodiulosonate [RHEA:23896]
